Purine nucleoside salvage in Citrobacter arsenatis

Class: Purine metabolism. Proteins placed by automatic annotation (unreviewed entries).

Other members. Genes: xapA (E1B03_19015, A0A4P6WR81)
